Pyrimidine metabolism - Sphingobium amiense
KEGG pathway sami00240
Organism: Sphingobium amiense (Prokaryotes > Bacteria > Alphaproteobacteria > Sphingobium)
Derived from the reference map by orthology, which does not show that the pathway is active here.
Class: Metabolism > Nucleotide metabolism

[Pyrimidine deoxyribonucleotide biosynthesis, UDP => dTTP (module M00938, complete in this genome)]
(1) UDP => dUDP. dUDP + Thioredoxin disulfide + H2O <=> Thioredoxin + UDP (R02018, EC 1.17.4.1). Catalysed by ribonucleoside-diphosphate reductase alpha chain: SAMIE_1027520; ribonucleoside-diphosphate reductase beta chain: SAMIE_1027500.
(2) dUDP <=> dUTP. ATP + dUDP <=> ADP + dUTP (R02331, EC 2.7.4.6). Catalysed by nucleoside-diphosphate kinase: SAMIE_1019550.
(3) dUTP => dUMP. dUTP + H2O <=> dUMP + Diphosphate (R02100, EC 3.6.1.23). Catalysed by dUTP diphosphatase: SAMIE_1036090.
(4) dUMP => dTMP. dUMP + 5,10-Methylenetetrahydrofolate <=> Dihydrofolate + dTMP (R02101, EC 2.1.1.45). Catalysed by thymidylate synthase: SAMIE_1008470.
(5) dTMP => dTDP. ATP + dTMP <=> ADP + dTDP (R02094, EC 2.7.4.9). Catalysed by dTMP kinase: SAMIE_1013050.
(6) dTDP <=> dTTP. ATP + dTDP <=> ADP + dTTP (R02093, EC 2.7.4.6). Catalysed by nucleoside-diphosphate kinase: SAMIE_1019550.

[Pyrimidine ribonucleotide biosynthesis, UMP => UDP/UTP,CDP/CTP (module M00052, complete in this genome)]
(1) UMP <=> UDP. ATP + UMP <=> ADP + UDP (R00158, EC 2.7.4.22). Catalysed by uridylate kinase: SAMIE_1009530.
(2) UDP <=> UTP. ATP + UDP <=> ADP + UTP (R00156, EC 2.7.4.6). Catalysed by nucleoside-diphosphate kinase: SAMIE_1019550.
(3) UTP => CTP. ATP + UTP + Ammonia <=> ADP + Orthophosphate + CTP (R00571, EC 6.3.4.2). Catalysed by CTP synthase: SAMIE_1005460. Alternatively: ATP + UTP + L-Glutamine + H2O <=> ADP + Orthophosphate + CTP + L-Glutamate (R00573, EC 6.3.4.2). Catalysed by CTP synthase: SAMIE_1005460.
(4) CTP <=> CDP. ATP + CDP <=> ADP + CTP (R00570, EC 2.7.4.6). Catalysed by nucleoside-diphosphate kinase: SAMIE_1019550.

[Deoxyribonucleotide biosynthesis, ADP/GDP/CDP/UDP => dATP/dGTP/dCTP/dUTP (module M00053, complete in this genome)]
(1) ADP => dADP. dADP + Thioredoxin disulfide + H2O <=> Thioredoxin + ADP (R02017, EC 1.17.4.1). Catalysed by ribonucleoside-diphosphate reductase alpha chain: SAMIE_1027520; ribonucleoside-diphosphate reductase beta chain: SAMIE_1027500.
(2) dADP => dATP. ATP + dADP <=> ADP + dATP (R01137, EC 2.7.4.6). Catalysed by nucleoside-diphosphate kinase: SAMIE_1019550.
(3) New starting compound: GDP => dGDP. dGDP + Thioredoxin disulfide + H2O <=> GDP + Thioredoxin (R02019, EC 1.17.4.1). Catalysed by ribonucleoside-diphosphate reductase alpha chain: SAMIE_1027520; ribonucleoside-diphosphate reductase beta chain: SAMIE_1027500.
(4) dGDP => dGTP. ATP + dGDP <=> ADP + dGTP (R01857, EC 2.7.4.6). Catalysed by nucleoside-diphosphate kinase: SAMIE_1019550.
(5) New starting compound: CDP => dCDP. dCDP + Thioredoxin disulfide + H2O <=> Thioredoxin + CDP (R02024, EC 1.17.4.1). Catalysed by ribonucleoside-diphosphate reductase alpha chain: SAMIE_1027520; ribonucleoside-diphosphate reductase beta chain: SAMIE_1027500.
(6) dCDP <=> dCTP. ATP + dCDP <=> ADP + dCTP (R02326, EC 2.7.4.6). Catalysed by nucleoside-diphosphate kinase: SAMIE_1019550.
(7) New starting compound: UDP => dUDP. Reaction R02018 (SAMIE_1027520, SAMIE_1027500), as in step 1 of module M00938.
(8) dUDP <=> dUTP. Reaction R02331 (SAMIE_1019550), as in step 2 of module M00938.

[De novo pyrimidine biosynthesis, glutamine (+ PRPP) => UMP (module M00051, partly present)]
(1) L-Glutamine => Carbamoyl phosphate. 2 ATP + L-Glutamine + HCO3- + H2O <=> 2 ADP + Orthophosphate + L-Glutamate + Carbamoyl phosphate (R00575, EC 6.3.5.5). Catalysed by carbamoyl-phosphate synthase large subunit: SAMIE_1014900; carbamoyl-phosphate synthase small subunit: SAMIE_1014920.
(2) Carbamoyl phosphate => N-Carbamoyl-L-aspartate. Carbamoyl phosphate + L-Aspartate <=> Orthophosphate + N-Carbamoyl-L-aspartate (R01397, EC 2.1.3.2). Catalysed by aspartate carbamoyltransferase catalytic subunit: SAMIE_1017670.
(3) N-Carbamoyl-L-aspartate <=> (S)-Dihydroorotate. (S)-Dihydroorotate + H2O <=> N-Carbamoyl-L-aspartate (R01993, EC 3.5.2.3). Catalysed by dihydroorotase: SAMIE_1017680, SAMIE_1024890.
(4) (S)-Dihydroorotate <=> Orotate. (S)-Dihydroorotate + Quinone <=> Orotate + Hydroquinone (R01868, EC 1.3.5.2). Catalysed by dihydroorotate dehydrogenase: SAMIE_1026090.
(5) Orotate + 5-Phospho-alpha-D-ribose 1-diphosphate <=> Orotidine 5'-phosphate. Orotidine 5'-phosphate + Diphosphate <=> Orotate + 5-Phospho-alpha-D-ribose 1-diphosphate (R01870, EC 2.4.2.10). Catalysed by orotate phosphoribosyltransferase: SAMIE_1033190.
(6) Orotidine 5'-phosphate => UMP. Orotidine 5'-phosphate <=> UMP + CO2 (R00965, EC 4.1.1.23). Catalysed by orotidine-5'-phosphate decarboxylase: SAMIE_1003970.

[Further reactions]
- 3-Oxopropanoate => 3-Hydroxypropanoate. 3-Hydroxypropanoate + NADP+ <=> 3-Oxopropanoate + NADPH + H+ (R09289, EC 1.1.1.-). Catalysed by 3-hydroxypropanoate dehydrogenase: SAMIE_1033850.
- dUMP => dUDP. ATP + dUMP <=> ADP + dUDP (R02098, EC 2.7.4.9). Catalysed by dTMP kinase: SAMIE_1013050.
- Deoxyuridine => dUMP. ATP + Deoxyuridine <=> ADP + dUMP (R02099, EC 2.7.1.21). Catalysed by thymidine kinase: SAMIE_1005540.
- Deoxyuridine <=> Uracil. Deoxyuridine + Orthophosphate <=> Uracil + 2-Deoxy-D-ribose 1-phosphate (R02484, EC 2.4.2.4). Catalysed by thymidine phosphorylase: SAMIE_1011150, SAMIE_3000920.
- Thymidine => dTMP. ATP + Thymidine <=> ADP + dTMP (R01567, EC 2.7.1.21). Catalysed by thymidine kinase: SAMIE_1005540.
- Thymidine <=> Thymine + 2-Deoxy-D-ribose 1-phosphate. Thymidine + Orthophosphate <=> Thymine + 2-Deoxy-D-ribose 1-phosphate (R01570, EC 2.4.2.4). Catalysed by thymidine phosphorylase: SAMIE_1011150, SAMIE_3000920.
- dTTP => dTMP. dTTP + H2O <=> dTMP + Diphosphate (R11323, EC 3.6.1.9, 3.6.1.-). Catalysed by nucleoside triphosphate diphosphatase: SAMIE_1013110; nucleoside triphosphate pyrophosphatase: SAMIE_1026300, SAMIE_1028820.
- UTP => UMP. UTP + H2O <=> UMP + Diphosphate (R00662, EC 3.6.1.9, 3.6.1.-). Catalysed by nucleoside triphosphate diphosphatase: SAMIE_1013110; nucleoside triphosphate pyrophosphatase: SAMIE_1026300, SAMIE_1028820.
- CTP => CMP. CTP + H2O <=> CMP + Diphosphate (R00515, EC 3.6.1.9, 3.6.1.-). Catalysed by nucleoside triphosphate diphosphatase: SAMIE_1013110; nucleoside triphosphate pyrophosphatase: SAMIE_1026300, SAMIE_1028820.
- CMP <=> CDP. ATP + CMP <=> ADP + CDP (R00512, EC 2.7.4.25). Catalysed by CMP/dCMP kinase: SAMIE_1013660.
- dCMP <=> dCDP. ATP + dCMP <=> ADP + dCDP (R01665, EC 2.7.4.25). Catalysed by CMP/dCMP kinase: SAMIE_1013660.
- 2'-Deoxy-5-hydroxymethylcytidine-5'-diphosphate => 2'-Deoxy-5-hydroxymethylcytidine-5'-triphosphate. 2'-Deoxy-5-hydroxymethylcytidine-5'-diphosphate + ATP <=> 2'-Deoxy-5-hydroxymethylcytidine-5'-triphosphate + ADP (R00139, EC 2.7.4.6). Catalysed by nucleoside-diphosphate kinase: SAMIE_1019550.
- Deoxycytidine => Deoxyuridine. Deoxycytidine + H2O <=> Deoxyuridine + Ammonia (R02485, EC 3.5.4.5). Catalysed by cytidine deaminase: SAMIE_1010350.
- dCTP => dUTP. dCTP + H2O <=> dUTP + Ammonia (R02325, EC 3.5.4.13). Catalysed by dCTP deaminase: SAMIE_1010340.
- Cytidine => Uridine. Cytidine + H2O <=> Uridine + Ammonia (R01878, EC 3.5.4.5). Catalysed by cytidine deaminase: SAMIE_1010350.

[Modules complete in this genome]
- Pyrimidine ribonucleotide biosynthesis, UMP => UDP/UTP,CDP/CTP (M00052)
- Deoxyribonucleotide biosynthesis, ADP/GDP/CDP/UDP => dATP/dGTP/dCTP/dUTP (M00053)
- Pyrimidine deoxyribonucleotide biosynthesis, UDP => dTTP (M00938)
